# Protein translocation > endoplasmic reticulum > co-translational insertion system > accessory component Sec62

Organism: Setaria viridis
Source: MapMan bin assignment (PLAZA 5.0)

Genes assigned to this bin (1):
- LOC117848668 (uncharacterized LOC117848668)

Identifier: 23.3.1.4
Parent bin: Protein translocation > endoplasmic reticulum > co-translational insertion system
